TCA cycle in Rhodopirellula islandica K833
Subsystem of EMBL GEMs Rhodopirellula islandica K833, a genome-scale metabolic model of Rhodopirellula islandica K833. It holds 4 reactions and 3 genes.
The model file names no subsystems; reactions are grouped by the subsystem or pathway that their identifiers have in BiGG, VMH, KEGG or MetaCyc, so a group may be only a fragment of its pathway.

1. 2-oxoglutarate synthase (rev), EC 1.2.7.3
   2-Oxoglutarate + Coenzyme A + H+ + Oxidized ferredoxin => CO2 + Succinyl-CoA + Reduced ferredoxin  (cytosol)

2. Pyruvate carboxylase, EC 6.4.1.1
   ATP + Bicarbonate + Pyruvate => ADP + H+ + Oxaloacetate + Phosphate  (cytosol)
   Genes: WP_047816592.1

3. Pyruvate dehydrogenase (dihydrolipoamide dehydrogenase) reversible, EC 1.8.1.4
   Nicotinamide adenine dinucleotide + Dihydrolipoamide => H+ + Nicotinamide adenine dinucleotide - reduced + Lipoamide  (cytosol)
   Genes: WP_047816209.1

4. Oxoglutarate dehydrogenase (lipoamide), EC 1.2.4.2
   2-Oxoglutarate + H+ + Lipoamide <=> CO2 + S Succinyldihydrolipoamide  (cytosol)
   Genes: WP_047817401.1

Genes: WP_047817401.1, WP_047816592.1, WP_047816209.1